phaeogem Pylaiella littoralis: genome-scale metabolic model of Pylaiella littoralis
A metabolic network built with AuReMe; subsystems are MetaCyc pathways.

The model has 2924 reactions, 3421 metabolites and 5058 genes. Metabolites by compartment: cytosol 3367, extracellular 54.

Subsystems (reactions, genes):
- Reactions with no subsystem: 1119, 3529
- palmitate biosynthesis II (type II fatty acid synthase): 31, 35
- PWY-8279: 28, 35
- tetradecanoate biosynthesis (mitochondria): 25, 22
- hydroxylated fatty acid biosynthesis (plants): 22, 20
- tRNA charging: 21, 122
- Ac/N-end rule pathway: 21, 22
- streptorubin B biosynthesis: 20, 21
- ultra-long-chain fatty acid biosynthesis: 20, 14
- mycolate biosynthesis: 19, 33
- protein N-glycosylation initial phase (eukaryotic): 16, 40
- very long chain fatty acid biosynthesis II: 16, 14
- heterolactic fermentation: 14, 66
- purine nucleobases degradation II (anaerobic): 14, 19
- tRNA methylation (yeast): 14, 21
- Arg/N-end rule pathway (eukaryotic): 14, 23
- 2-methyl-branched fatty acid beta-oxidation: 14, 21
- gluconeogenesis I: 13, 76
- oleate biosynthesis IV (anaerobic): 13, 6
- Bifidobacterium shunt: 12, 60
- glycolysis I (from glucose 6-phosphate): 12, 75
- gluconeogenesis III: 12, 73
- octanoyl-[acyl-carrier protein] biosynthesis (mitochondria, yeast): 12, 21
- Calvin-Benson-Bassham cycle: 11, 43
- formaldehyde assimilation III (dihydroxyacetone cycle): 11, 52
- plasmalogen biosynthesis I (aerobic): 11, 29
- glycolysis II (from fructose 6-phosphate): 11, 71
- glycolysis III (from glucose): 11, 68
- mixed acid fermentation: 11, 36
- folate transformations I: 10, 19
- gluconeogenesis II (Methanobacterium thermoautotrophicum): 10, 65
- C4 photosynthetic carbon assimilation cycle, PEPCK type: 10, 29
- superpathway of pyrimidine deoxyribonucleotides de novo biosynthesis (E. coli): 10, 56
- methylaspartate cycle: 10, 26
- docosahexaenoate biosynthesis III (6-desaturase, mammals): 10, 22
- (4Z,7Z,10Z,13Z,16Z)-docosapentaenoate biosynthesis (6-desaturase): 10, 17
- C4 photosynthetic carbon assimilation cycle, NAD-ME type: 9, 32
- phytosterol biosynthesis (plants): 9, 11
- Rubisco shunt: 9, 34
- L-arginine biosynthesis III (via N-acetyl-L-citrulline): 9, 20
- glycolysis IV (plant cytosol): 9, 57
- pyridoxal 5'-phosphate salvage II (plants): 9, 11
- folate transformations II: 9, 20
- L-arginine biosynthesis II (acetyl cycle): 9, 19
- flavin biosynthesis I (bacteria and plants): 9, 14
- flavin biosynthesis III (fungi): 9, 14
- palmitoleate biosynthesis I (from (5Z)-dodec-5-enoate): 9, 16
- 8-amino-7-oxononanoate biosynthesis I: 9, 10
- 24-epi-campesterol, fucosterol, and clionasterol biosynthesis (diatoms): 8, 11
- methylerythritol phosphate pathway II: 8, 13
- methylerythritol phosphate pathway I: 8, 13
- inositol diphosphates biosynthesis: 8, 8
- TCA cycle III (animals): 8, 21
- glycolysis V (Pyrococcus): 8, 50
- N10-formyl-tetrahydrofolate biosynthesis: 8, 20
- (S)-lactate fermentation to propanoate, acetate and hydrogen: 8, 22
- pyrimidine deoxyribonucleotides de novo biosynthesis I: 8, 56
- phytate degradation II: 8, 3
- mevalonate pathway I: 7, 18
- isoprene biosynthesis II (engineered): 7, 18
- anaerobic energy metabolism (invertebrates, mitochondrial): 7, 24
- formaldehyde assimilation II (assimilatory RuMP Cycle): 7, 28
- TCA cycle I (prokaryotic): 7, 19
- TCA cycle II (plants and fungi): 7, 21
- superpathway of glucose and xylose degradation: 7, 44
- formaldehyde assimilation I (serine pathway): 7, 29
- Entner-Doudoroff pathway I: 7, 41
- 3-hydroxypropanoate/4-hydroxybutanate cycle: 7, 38
- fatty acid beta-oxidation I: 7, 28
- adenosine nucleotides degradation I: 7, 21
- L-citrulline biosynthesis: 7, 8
- L-lysine biosynthesis VI: 7, 13
- L-lysine biosynthesis I: 7, 14
- reductive TCA cycle I: 7, 21
- L-histidine biosynthesis: 7, 7
- pyrimidine deoxyribonucleotides de novo biosynthesis III: 7, 52
- pyrimidine deoxyribonucleotides biosynthesis from CTP: 7, 44
- ceramide and sphingolipid recycling and degradation (yeast): 7, 15
- flavin biosynthesis II (archaea): 7, 13
- photorespiration: 7, 21
- pheomelanin biosynthesis: 7, 2
- serotonin degradation: 7, 34
- protein ubiquitination: 7, 306
- C20 prostanoid biosynthesis: 6, 17
- mevalonate pathway IV (archaea): 6, 15
- mevalonate pathway II (archaea): 6, 15
- 1,3-propanediol biosynthesis (engineered): 6, 31
- cholesterol biosynthesis (plants, early side-chain reductase): 6, 10
- cholesterol biosynthesis II (via 24,25-dihydrolanosterol): 6, 8
- pentose phosphate pathway (non-oxidative branch) II: 6, 21
- heparan sulfate biosynthesis: 6, 14
- ABH and Lewis epitopes biosynthesis from type 1 precursor disaccharide: 6, 3
- 2-carboxy-1,4-naphthoquinol biosynthesis: 6, 4
- L-valine degradation I: 6, 28
- TCA cycle VIII (Chlamydia): 6, 22
- glycerol degradation to butanol: 6, 41
- 3-phosphoinositide degradation: 6, 27
- anaerobic energy metabolism (invertebrates, cytosol): 6, 21
- reductive glycine pathway of autotrophic CO2 fixation: 6, 11
- L-lysine biosynthesis III: 6, 10
- L-lysine biosynthesis II: 6, 11
- UMP biosynthesis I: 6, 8
- heme degradation I: 6, 25
- TCA cycle V (2-oxoglutarate synthase): 6, 18
- L-glutamine biosynthesis III: 6, 12
- TCA cycle IV (2-oxoglutarate decarboxylase): 6, 18
- diacylglycerol and triacylglycerol biosynthesis: 6, 56
- ethylene biosynthesis III (microbes): 6, 11
- stachyose degradation: 6, 29
- tetrapyrrole biosynthesis I (from glutamate): 6, 16
- thiamine salvage IV (yeast): 6, 6
- pyridoxal 5'-phosphate salvage I: 6, 10
- 3,8-divinyl-chlorophyllide a biosynthesis I (aerobic, light-dependent): 6, 15
- molybdopterin biosynthesis: 6, 9
- 8-oxo-(d)GTP detoxification II: 6, 5
- cholesterol biosynthesis (diatoms): 6, 10
- icosapentaenoate biosynthesis V (8-desaturase, lower eukaryotes): 6, 15
- arachidonate biosynthesis IV (8-detaturase, lower eukaryotes): 6, 17
- stearate biosynthesis II (bacteria and plants): 6, 24
- 3-phosphoinositide biosynthesis: 5, 40
- mevalonate pathway III (archaea): 5, 14
- phosphatidate biosynthesis (yeast): 5, 35
- procollagen hydroxylation and glycosylation: 5, 21
- pentose phosphate pathway (non-oxidative branch): 5, 12
- phosphatidylcholine biosynthesis II: 5, 8
- choline biosynthesis I: 5, 7
- arsenic detoxification (mammals): 5, 0
- cis-vaccenate biosynthesis: 5, 16
- chorismate biosynthesis from 3-dehydroquinate: 5, 8
- 1D-myo-inositol hexakisphosphate biosynthesis I (from Ins(1,4,5)P3): 5, 3
- 1D-myo-inositol hexakisphosphate biosynthesis II (mammalian): 5, 10
- 1D-myo-inositol hexakisphosphate biosynthesis V (from Ins(1,3,4)P3): 5, 5
- ethylene biosynthesis V (engineered): 5, 20
- Entner-Doudoroff pathway III (semi-phosphorylative): 5, 27
- 1-butanol autotrophic biosynthesis (engineered): 5, 35
- sphingolipid biosynthesis (plants): 5, 12
- sphingolipid biosynthesis (yeast): 5, 9
- fatty acid elongation -- saturated: 5, 21
- phospholipases: 5, 34
- vitamin E biosynthesis (tocopherols): 5, 7
- purine nucleobases degradation I (anaerobic): 5, 10
- 5-oxo-L-proline metabolism: 5, 10
- L-isoleucine biosynthesis I (from threonine): 5, 7
- oleate beta-oxidation: 5, 16
- L-ornithine biosynthesis I: 5, 12
- fatty acid beta-oxidation VI (peroxisome): 5, 24
- fatty acid beta-oxidation II (peroxisome): 5, 24
- (aminomethyl)phosphonate degradation: 5, 13
- glyphosate degradation III: 5, 13
- inosine-5'-phosphate biosynthesis II: 5, 8
- 5-aminoimidazole ribonucleotide biosynthesis I: 5, 24
- glycogen degradation I: 5, 21
- L-tryptophan biosynthesis: 5, 7
- L-Ndelta-acetylornithine biosynthesis: 5, 5
- urea cycle: 5, 9
- indole-3-acetate biosynthesis II: 5, 12
- UMP biosynthesis II: 5, 7
- UMP biosynthesis III: 5, 7
- 3-hydroxypropanoate cycle: 5, 24
- L-leucine degradation I: 5, 15
- type I lipoteichoic acid biosynthesis (S. aureus): 5, 35
- pyrimidine deoxyribonucleotides de novo biosynthesis IV: 5, 35
- partial TCA cycle (obligate autotrophs): 5, 12
- UTP and CTP dephosphorylation I: 5, 22
- L-methionine biosynthesis II (plants): 5, 8
- sucrose biosynthesis I (from photosynthesis): 5, 40
- folate polyglutamylation: 5, 16
- sucrose degradation II (sucrose synthase): 5, 26
- incomplete reductive TCA cycle: 5, 19
- reductive TCA cycle II: 5, 17
- ppGpp biosynthesis: 5, 28
- sucrose biosynthesis II: 5, 26
- UDP-N-acetyl-D-galactosamine biosynthesis II: 5, 26
- UDP-N-acetyl-D-glucosamine biosynthesis II: 5, 28
- glycogen degradation II: 5, 18
- starch biosynthesis: 5, 16
- hydrogen sulfide biosynthesis II (mammalian): 5, 6
- NAD de novo biosynthesis I (from aspartate): 5, 8
- C4 photosynthetic carbon assimilation cycle, NADP-ME type: 5, 21
- NAD de novo biosynthesis IV (anaerobic): 5, 8
- pyridine nucleotide cycling (plants): 5, 16
- 4-amino-2-methyl-5-diphosphomethylpyrimidine biosynthesis II: 5, 12
- 3,8-divinyl-chlorophyllide a biosynthesis III (aerobic, light independent): 5, 14
- spermine and spermidine degradation II: 5, 2
- caffeine degradation III (bacteria, via demethylation): 5, 4
- cholesterol biosynthesis (algae, late side-chain reductase): 5, 9
- spermine and spermidine degradation I: 5, 3
- starch degradation II: 5, 6
- docosahexaenoate biosynthesis I (lower eukaryotes): 5, 16
- stearate biosynthesis IV: 5, 23
- aliphatic glucosinolate biosynthesis, side chain elongation cycle: 5, 0
- anandamide biosynthesis I: 5, 73
- palmitoyl ethanolamide biosynthesis: 5, 42
- ubiquinol-10 biosynthesis (eukaryotic): 5, 23
- (5Z)-dodecenoate biosynthesis I: 5, 6
- CDP-diacylglycerol biosynthesis II: 4, 24
- D-myo-inositol (1,4,5)-trisphosphate biosynthesis: 4, 35
- L-isoleucine degradation I: 4, 10
- L-tryptophan degradation X (mammalian, via tryptamine): 4, 30
- chitin degradation to ethanol: 4, 10
- aerobic respiration II (cytochrome c) (yeast): 4, 38
- aerobic respiration I (cytochrome c): 4, 48
- phycoerythrobilin biosynthesis I: 4, 5
- phycourobilin biosynthesis: 4, 5
- ascorbate recycling (cytosolic): 4, 7
- PWY1ZNC-1: 4, 9
- phosphopantothenate biosynthesis I: 4, 11
- (S)-reticuline biosynthesis I: 4, 12
- glycine betaine degradation I: 4, 5
- ubiquinol-9 biosynthesis (eukaryotic): 4, 21
- peptidoglycan recycling I: 4, 9
- UDP-N-acetyl-D-glucosamine biosynthesis I: 4, 14
- phosphatidylcholine acyl editing: 4, 40
- complex N-linked glycan biosynthesis (vertebrates): 4, 17
- gala-series glycosphingolipids biosynthesis: 4, 14
- 1D-myo-inositol hexakisphosphate biosynthesis IV (Dictyostelium): 4, 7
- L-selenocysteine biosynthesis II (archaea and eukaryotes): 4, 12
- photosynthetic 3-hydroxybutanoate biosynthesis (engineered): 4, 25
- PWY66-429: 4, 19
- tRNA processing: 4, 17
- phosphatidate metabolism, as a signaling molecule: 4, 26
- flavonoid di-C-glucosylation: 4, 6
- NADH repair: 4, 5
- S-methyl-5-thio-alpha-D-ribose 1-phosphate degradation I: 4, 10
- cyanophycin metabolism: 4, 1
- formaldehyde oxidation I: 4, 11
- superpathway of fermentation (Chlamydomonas reinhardtii): 4, 13
- L-glutamate degradation V (via hydroxyglutarate): 4, 19
- adenosine nucleotides degradation II: 4, 22
- inosine-5'-phosphate biosynthesis I: 4, 8
- 5-aminoimidazole ribonucleotide biosynthesis II: 4, 24
- superpathway of 5-aminoimidazole ribonucleotide biosynthesis: 4, 24
- mitochondrial NADPH production (yeast): 4, 43
- D-galactose degradation I (Leloir pathway): 4, 33
- L-arginine degradation VI (arginase 2 pathway): 4, 7
- L-arginine biosynthesis IV (archaebacteria): 4, 9
- L-arginine biosynthesis I (via L-ornithine): 4, 9
- glyoxylate assimilation: 4, 24
- biotin-carboxyl carrier protein assembly: 4, 16
- L-phenylalanine biosynthesis II: 4, 4
- reactive oxygen species degradation: 4, 42
- CDP-diacylglycerol biosynthesis I: 4, 35
- sphingosine and sphingosine-1-phosphate metabolism: 4, 18
- L-tyrosine biosynthesis II: 4, 3
- TCA cycle VII (acetate-producers): 4, 10
- TCA cycle VI (Helicobacter): 4, 10
- glyoxylate cycle: 4, 12
- L-methionine biosynthesis I: 4, 10
- homocysteine and cysteine interconversion: 4, 11
- pyrimidine deoxyribonucleotide phosphorylation: 4, 25
- coenzyme A biosynthesis II (eukaryotic): 4, 8
- coenzyme A biosynthesis I (prokaryotic): 4, 8
- diphthamide biosynthesis II (eukaryotes): 4, 28
- dTDP-L-rhamnose biosynthesis: 4, 13
- pyrimidine deoxyribonucleotides de novo biosynthesis II: 4, 49
- formaldehyde oxidation VII (THF pathway): 4, 6
- mannitol cycle: 4, 7
- superpathway of glyoxylate cycle and fatty acid degradation: 4, 15
- pyruvate fermentation to propanoate I: 4, 15
- L-ascorbate biosynthesis I (L-galactose pathway): 4, 8
- guanosine ribonucleotides de novo biosynthesis: 4, 31
- NAD/NADP-NADH/NADPH cytosolic interconversion (yeast): 4, 15
- glutathione-mediated detoxification II: 4, 41
- glutathione-mediated detoxification I: 4, 35
- 6-hydroxymethyl-dihydropterin diphosphate biosynthesis I: 4, 3
- toxoflavin biosynthesis: 4, 8
- guanosine nucleotides degradation II: 4, 20
- 3,8-divinyl-chlorophyllide a biosynthesis II (anaerobic): 4, 11
- L-tryptophan degradation XI (mammalian, via kynurenine): 4, 13
- NAD(P)/NADPH interconversion: 4, 45
- NAD biosynthesis from 2-amino-3-carboxymuconate semialdehyde: 4, 7
- NAD salvage pathway I (PNC VI cycle): 4, 5
- thiamine formation from pyrithiamine and oxythiamine (yeast): 4, 4
- PWY-8187: 4, 7
- L-phenylalanine degradation IV (mammalian, via side chain): 4, 19
- glycogen biosynthesis III (from alpha-maltose 1-phosphate): 4, 23
- heme b biosynthesis I (aerobic): 4, 10
- noradrenaline and adrenaline degradation: 4, 1
- brassinolide biosynthesis II: 4, 1
- dicranin biosynthesis: 4, 4
- very long chain fatty acid biosynthesis I: 4, 15
- seleno-amino acid biosynthesis (plants): 4, 18
- NADH repair (prokaryotes): 4, 5
- juniperonate biosynthesis: 4, 12
- icosapentaenoate biosynthesis III (8-desaturase, mammals): 4, 12
- lipoate biosynthesis and incorporation (yeast): 4, 15
- theophylline degradation: 4, 3
- NADPH repair (eukaryotes): 4, 5
- NADPH repair (prokaryotes): 4, 5
- (9Z)-tricosene biosynthesis: 4, 10
- zymosterol biosynthesis: 4, 4
- phospholipid remodeling (phosphatidylethanolamine, yeast): 4, 82
- vitamin E biosynthesis (tocotrienols): 4, 3
- monoacylglycerol metabolism (yeast): 4, 26
- sterol:steryl ester interconversion (yeast): 4, 3
- sciadonate biosynthesis: 4, 14
- arachidonate biosynthesis V (8-detaturase, mammals): 4, 14
- dapdiamides biosynthesis: 4, 2
- sulfide oxidation IV (metazoa): 4, 11
- gondoate biosynthesis (anaerobic): 4, 22
- pentachlorophenol degradation: 4, 25
- 2-arachidonoylglycerol biosynthesis: 4, 13
- phytate degradation I: 4, 8
- stearate biosynthesis I (animals and fungi): 4, 21
- (5Z)-dodecenoate biosynthesis II: 4, 6
- phytol degradation: 4, 37
- CDP-diacylglycerol biosynthesis III: 3, 20
- propanoate fermentation to 2-methylbutanoate: 3, 7
- glutathione-peroxide redox reactions: 3, 23
- cholesterol biosynthesis I: 3, 6
- NADPH to cytochrome c oxidase via plastocyanin: 3, 12
- photosynthesis light reactions: 3, 9
- 2-oxoisovalerate decarboxylation to isobutanoyl-CoA: 3, 11
- jasmonic acid biosynthesis: 3, 8
- pentose phosphate pathway (partial): 3, 6
- L-leucine biosynthesis: 3, 6
- L-methionine salvage from L-homocysteine: 3, 6
- glycine betaine degradation II (mammalian): 3, 5
- ubiquinol-9 biosynthesis (prokaryotic): 3, 20
- fatty acid biosynthesis initiation I: 3, 10
- complex N-linked glycan biosynthesis (plants): 3, 4
- protein O-mannosylation III (mammals, core M3): 3, 9
- chondroitin biosynthesis: 3, 2
- biosynthesis of Lewis epitopes (H. pylori): 3, 3
- trans-lycopene biosynthesis II (oxygenic phototrophs and green sulfur bacteria): 3, 5
- beta-alanine biosynthesis II: 3, 4
- L-phenylalanine degradation III: 3, 14
- D-myo-inositol (1,3,4)-trisphosphate biosynthesis: 3, 11
- D-myo-inositol (3,4,5,6)-tetrakisphosphate biosynthesis: 3, 3
- D-myo-inositol (1,4,5,6)-tetrakisphosphate biosynthesis: 3, 3
- 1D-myo-inositol hexakisphosphate biosynthesis III (Spirodela polyrrhiza): 3, 6
- phosphatidylethanolamine biosynthesis II: 3, 10
- choline biosynthesis III: 3, 9
- phosphatidylcholine biosynthesis I: 3, 12
- type IV lipoteichoic acid biosynthesis (S. pneumoniae): 3, 8
- UDP-alpha-D-glucuronate biosynthesis (from myo-inositol): 3, 3
- superpathway of phospholipid biosynthesis II (plants): 3, 5
- 2-oxoglutarate decarboxylation to succinyl-CoA: 3, 12
- Entner-Doudoroff pathway II (non-phosphorylative): 3, 13
- ceramide de novo biosynthesis: 3, 9
- ethylmalonyl-CoA pathway: 3, 7
- D-myo-inositol (1,4,5)-trisphosphate degradation: 3, 14
- chitin degradation II (Vibrio): 3, 7
- chitin degradation I (archaea): 3, 7
- beta-(1,4)-mannan degradation: 3, 11
- L-asparagine degradation III (mammalian): 3, 8
- urate conversion to allantoin I: 3, 4
- naringenin biosynthesis (engineered): 3, 6
- flavonoid biosynthesis: 3, 6
- plastoquinol-9 biosynthesis I: 3, 7
- drosopterin and aurodrosopterin biosynthesis: 3, 5
- L-histidine degradation III: 3, 5
- gamma-glutamyl cycle: 3, 7
- pentose phosphate pathway (oxidative branch) I: 3, 15
- ethanol degradation II: 3, 24
- ethanol degradation IV: 3, 19
- L-lysine fermentation to acetate and butanoate: 3, 8
- pyruvate fermentation to acetate II: 3, 7
- acetylene degradation: 3, 11
- ethanolamine utilization: 3, 11
- L-valine biosynthesis: 3, 6
- L-isoleucine biosynthesis III: 3, 6
- ketogenesis: 3, 11
- fatty acid beta-oxidation (peroxisome, yeast): 3, 11
- S-adenosyl-L-methionine cycle II: 3, 5
- S-adenosyl-L-methionine salvage I: 3, 4
- L-cysteine biosynthesis VI (reverse transsulfuration): 3, 11
- adenosine ribonucleotides de novo biosynthesis: 3, 31
- adenosine deoxyribonucleotides de novo biosynthesis II: 3, 29
- L-arginine degradation IV (arginine decarboxylase/agmatine deiminase pathway): 3, 33
- putrescine biosynthesis II: 3, 33
- inosine-5'-phosphate biosynthesis III: 3, 8
- L-alanine degradation II (to D-lactate): 3, 7
- L-arginine degradation I (arginase pathway): 3, 5
- nitric oxide biosynthesis II (mammals): 3, 4
- dipicolinate biosynthesis: 3, 6
- ectoine biosynthesis: 3, 4
- L-homoserine biosynthesis: 3, 8
- 3-dehydroquinate biosynthesis II (archaea): 3, 4
- glycine betaine biosynthesis III (plants): 3, 4
- L-isoleucine biosynthesis II: 3, 6
- cardiolipin biosynthesis I: 3, 6
- chitin biosynthesis: 3, 21
- chondroitin sulfate biosynthesis: 3, 3
- L-phenylalanine biosynthesis I: 3, 9
- L-tyrosine biosynthesis I: 3, 9
- L-tyrosine biosynthesis III: 3, 2
- UTP and CTP dephosphorylation II: 3, 5
- UTP and CTP de novo biosynthesis: 3, 28
- taurine biosynthesis II: 3, 4
- taurine biosynthesis I: 3, 3
- pyrimidine ribonucleosides salvage I: 3, 14
- Fe(II) oxidation: 3, 44
- PWY-5386-1: 3, 16
- guanosine deoxyribonucleotides de novo biosynthesis II: 3, 29
- tetrahydrofolate biosynthesis: 3, 7
- dTMP de novo biosynthesis (mitochondrial): 3, 9
- diphthamide biosynthesis I (archaea): 3, 24
- pyridoxal 5'-phosphate biosynthesis I: 3, 12
- methyl ketone biosynthesis (engineered): 3, 17
- stellatic acid biosynthesis: 3, 27
- formate assimilation into 5,10-methylenetetrahydrofolate: 3, 5
- reductive acetyl coenzyme A pathway I (homoacetogenic bacteria): 3, 5
- bisabolene biosynthesis (engineered): 3, 29
- all-trans-farnesol biosynthesis: 3, 29
- D-sorbitol degradation I: 3, 5
- sucrose degradation IV (sucrose phosphorylase): 3, 18
- sucrose degradation III (sucrose invertase): 3, 11
- GABA shunt: 3, 3
- PWY-8346: 3, 6
- nicotine degradation I (pyridine pathway): 3, 7
- D-galactose detoxification: 3, 26
- glycine cleavage: 3, 11
- glycine biosynthesis II: 3, 11
- glucose and glucose-1-phosphate degradation: 3, 20
- D-glucuronate degradation I: 3, 3
- L-ascorbate biosynthesis IV (animals, D-glucuronate pathway): 3, 6
- PWY-8142: 3, 7
- L-ornithine biosynthesis II: 3, 3
- L-proline biosynthesis I: 3, 5
- glycogen biosynthesis I (from ADP-D-Glucose): 3, 12
- glycogen biosynthesis II (from UDP-D-Glucose): 3, 5
- glycine betaine degradation III: 3, 4
- 6-hydroxymethyl-dihydropterin diphosphate biosynthesis IV (Plasmodium): 3, 3
- 6-hydroxymethyl-dihydropterin diphosphate biosynthesis III (Chlamydia): 3, 7
- guanosine nucleotides degradation III: 3, 17
- heme b biosynthesis II (oxygen-independent): 3, 7
- inosine 5'-phosphate degradation: 3, 17
- UDP-N-acetyl-D-galactosamine biosynthesis III: 3, 11
- leukotriene biosynthesis: 3, 3
- crotonyl-CoA/ethylmalonyl-CoA/hydroxybutyryl-CoA cycle (engineered): 3, 2
- GDP-mannose biosynthesis: 3, 12
- L-dopa and L-dopachrome biosynthesis: 3, 2
- NAD salvage pathway V (PNC V cycle): 3, 5
- NAD salvage pathway II (PNC IV cycle): 3, 4
- aerobic respiration III (alternative oxidase pathway): 3, 36
- tetrapyrrole biosynthesis II (from glycine): 3, 6
- L-proline biosynthesis III: 3, 5
- coenzyme A biosynthesis III (archaea): 3, 8
- L-serine biosynthesis I: 3, 6
- cardiolipin biosynthesis III: 3, 5
- cardiolipin biosynthesis II: 3, 5
- phenylethanol biosynthesis: 3, 18
- succinate to cytochrome c oxidase via plastocyanin: 3, 12
- L-threonine degradation I: 3, 2
- heme b biosynthesis V (aerobic): 3, 9
- allantoin degradation IV (anaerobic): 3, 1
- sulfide oxidation III (to sulfite): 3, 1
- melatonin degradation I: 3, 13
- methylhalides biosynthesis (plants): 3, 1
- 8-oxo-(d)GTP detoxification I: 3, 4
- dermatan sulfate biosynthesis: 3, 1
- assimilatory sulfate reduction III: 3, 9
- xyloglucan degradation II (exoglucanase): 3, 6
- L-ascorbate degradation III: 3, 3
- fatty acid salvage: 3, 11
- docosahexaenoate biosynthesis IV (4-desaturase, mammals): 3, 7
- ergosterol biosynthesis II: 3, 5
- L-proline degradation I: 3, 3
- phospholipid remodeling (phosphatidylcholine, yeast): 3, 25
- triacylglycerol degradation: 3, 34
- (4Z,7Z,10Z,13Z,16Z)-docosa-4,7,10,13,16-pentaenoate biosynthesis II (4-desaturase): 3, 6
- phospholipid desaturation: 3, 2
- heme b biosynthesis IV (Gram-positive bacteria): 3, 6
- protein S-nitrosylation and denitrosylation: 3, 2
- anandamide biosynthesis II: 3, 13
- arsenate detoxification I: 3, 5
- arsenic detoxification (yeast): 3, 2
- succinate to chytochrome c oxidase via cytochrome c6: 3, 12
- 5'-deoxyadenosine degradation II: 3, 3
- lipid IVA biosynthesis (P. gingivalis): 3, 2
- formaldehyde oxidation II (glutathione-dependent): 3, 4
- guanosine nucleotides degradation I: 3, 17
- 9-lipoxygenase and 9-allene oxide synthase pathway: 3, 2
- betaxanthin biosynthesis: 3, 5
- sucrose degradation V (sucrose alpha-glucosidase): 3, 21
- ubiquinol-10 biosynthesis (prokaryotic): 3, 20
- pyruvate decarboxylation to acetyl CoA: 3, 20
- methylphosphonate degradation I: 3, 3
- L-tyrosine degradation III: 3, 12
- 2'-deoxymugineic acid phytosiderophore biosynthesis: 2, 2
- L-carnitine degradation III: 2, 6
- glycerol-3-phosphate shuttle: 2, 7
- L-carnitine biosynthesis: 2, 3
- Spodoptera littoralis pheromone biosynthesis: 2, 1
- phytochromobilin biosynthesis: 2, 2
- butanol and isobutanol biosynthesis (engineered): 2, 2
- assimilatory sulfate reduction I: 2, 3
- ascorbate glutathione cycle: 2, 5
- phosphopantothenate biosynthesis III (archaebacteria): 2, 5
- 3-methylbutanol biosynthesis (engineered): 2, 3
- 2-methylcitrate cycle II: 2, 4
- 2-methylcitrate cycle I: 2, 4
- alkylnitronates degradation: 2, 6
- ubiquinol-8 biosynthesis (eukaryotic): 2, 4
- ubiquinol-8 biosynthesis (prokaryotic): 2, 4
- phosphatidylcholine biosynthesis IV: 2, 1
- cobalamin salvage (eukaryotic): 2, 3
- wax esters biosynthesis II: 2, 17
- protein O-mannosylation II (mammals, core M1 and core M2): 2, 7
- protein O-mannosylation I (yeast): 2, 7
- mucin core 1 and core 2 O-glycosylation: 2, 7
- glycosaminoglycan-protein linkage region biosynthesis: 2, 19
- galactolipid biosynthesis I: 2, 7
- plastoquinol-9 biosynthesis II: 2, 5
- beta-alanine degradation II: 2, 5
- tRNA splicing I: 2, 9
- cell-surface glycoconjugate-linked phosphocholine biosynthesis: 2, 7
- GDP-L-fucose biosynthesis II (from L-fucose): 2, 1
- poly(ribitol phosphate) wall teichoic acid biosynthesis II (S. aureus): 2, 2
- poly(ribitol phosphate) wall teichoic acid biosynthesis I (B. subtilis): 2, 2
- L-selenocysteine biosynthesis I (bacteria): 2, 9
- nicotinate degradation III: 2, 4
- quinate degradation II: 2, 4
- 3-dehydroquinate biosynthesis I: 2, 6
- acetyl-CoA fermentation to butanoate: 2, 6
- superpathway of fatty acid biosynthesis initiation (E. coli): 2, 13
- fructose 2,6-bisphosphate biosynthesis: 2, 7
- D-myo-inositol-5-phosphate metabolism: 2, 14
- protein N-glycosylation processing phase (plants and animals): 2, 5
- chitin degradation III (Serratia): 2, 7
- cellulose degradation II (fungi): 2, 16
- urate conversion to allantoin III: 2, 2
- urate conversion to allantoin II: 2, 2
- 2-amino-3-carboxymuconate semialdehyde degradation to 2-hydroxypentadienoate: 2, 2
- 2-amino-3-carboxymuconate semialdehyde degradation to glutaryl-CoA: 2, 2
- xanthohumol biosynthesis: 2, 3
- coumarins biosynthesis (engineered): 2, 1
- rosmarinic acid biosynthesis I: 2, 8
- L-tyrosine degradation I: 2, 11
- threo-tetrahydrobiopterin biosynthesis: 2, 2
- erythro-tetrahydrobiopterin biosynthesis I: 2, 2
- ethylene biosynthesis I (plants): 2, 2
- S-methyl-5'-thioadenosine degradation I: 2, 2
- hopanoid biosynthesis (bacteria): 2, 1
- diploterol and cycloartenol biosynthesis: 2, 1
- superpathway of glycolysis and the Entner-Doudoroff pathway: 2, 5
- ethanol degradation III: 2, 16
- methanogenesis from acetate: 2, 3
- acetate and ATP formation from acetyl-CoA I: 2, 3
- pyruvate fermentation to acetate IV: 2, 3
- gallate degradation III (anaerobic): 2, 3
- 2-deoxy-D-ribose degradation II: 2, 6
- pyruvate fermentation to isobutanol (engineered): 2, 3
- pyruvate fermentation to hexanol (engineered): 2, 14
- crotonate fermentation (to acetate and cyclohexane carboxylate): 2, 14
- 2-methylpropene degradation: 2, 14
- (R)- and (S)-3-hydroxybutanoate biosynthesis (engineered): 2, 14
- pyruvate fermentation to butanoate: 2, 14
- methyl tert-butyl ether degradation: 2, 14
- pyruvate fermentation to butanol I: 2, 14
- pyruvate fermentation to butanol II (engineered): 2, 14
- glutaryl-CoA degradation: 2, 14
- L-cysteine biosynthesis I: 2, 11
- mycobactin biosynthesis: 2, 2
- 4-aminobenzoate biosynthesis: 2, 2
- purine ribonucleosides degradation: 2, 10
- adenine and adenosine salvage III: 2, 9
- L-methionine degradation I (to L-homocysteine): 2, 3
- adenine salvage: 2, 3
- sulfate activation for sulfonation: 2, 7
- adenosine deoxyribonucleotides de novo biosynthesis: 2, 29
- L-arginine degradation III (arginine decarboxylase/agmatinase pathway): 2, 3
- putrescine biosynthesis I: 2, 3
- PWY-8188: 2, 5
- trehalose degradation VI (periplasmic): 2, 8
- flavonoid biosynthesis (in equisetum): 2, 5
- spermidine biosynthesis III: 2, 5
- L-arginine degradation VII (arginase 3 pathway): 2, 3
- putrescine biosynthesis III: 2, 7
- L-tryptophan degradation VI (via tryptamine): 2, 6
- secologanin and strictosidine biosynthesis: 2, 5
- psilocybin biosynthesis: 2, 4
- L-aspartate degradation II: 2, 11
- platensimycin biosynthesis: 2, 3
- spermidine biosynthesis II: 2, 3
- cremeomycin biosynthesis: 2, 3
- L-methionine biosynthesis IV: 2, 3
- grixazone biosynthesis: 2, 3
- norspermidine biosynthesis: 2, 3
- choline degradation IV: 2, 3
- glycine betaine biosynthesis I (Gram-negative bacteria): 2, 3
- choline degradation I: 2, 3
- uracil degradation I (reductive): 2, 2
- L-isoleucine biosynthesis IV: 2, 4
- L-isoleucine biosynthesis V: 2, 5
- superoxide radicals degradation: 2, 21
- CMP phosphorylation: 2, 23
- itaconate degradation: 2, 3
- L-cysteine biosynthesis III (from L-homocysteine): 2, 6
- pyrimidine ribonucleosides salvage III: 2, 2
- pyrimidine deoxyribonucleosides salvage: 2, 7
- pyrimidine deoxyribonucleosides degradation: 2, 4
- pyrimidine ribonucleosides degradation: 2, 4
- pyrimidine ribonucleosides salvage II: 2, 4
- nucleoside and nucleotide degradation (archaea): 2, 12
- xylitol degradation: 2, 4
- purine deoxyribonucleosides salvage: 2, 22
- biotin biosynthesis from 8-amino-7-oxononanoate I: 2, 3
- guanosine deoxyribonucleotides de novo biosynthesis I: 2, 29
- dolichol and dolichyl phosphate biosynthesis: 2, 2
- catecholamine biosynthesis: 2, 5
- dTDP-4-O-demethyl-beta-L-noviose biosynthesis: 2, 3
- dTDP-L-daunosamine biosynthesis: 2, 3
- thiazole component of thiamine diphosphate biosynthesis I: 2, 7
- unsaturated, even numbered fatty acid beta-oxidation: 2, 9
- enterobactin biosynthesis: 2, 3
- polyphosphate metabolism: 2, 2
- flavin biosynthesis IV (mammalian): 2, 4
- methyl phomopsenoate biosynthesis: 2, 9
- nitrate reduction II (assimilatory): 2, 4
- iron reduction and absorption: 2, 4
- trans, trans-farnesyl diphosphate biosynthesis: 2, 27
- 4-aminobutanoate degradation II: 2, 3
- 4-aminobutanoate degradation III: 2, 3
- 4-aminobutanoate degradation V: 2, 3
- 4-aminobutanoate degradation I: 2, 2
- L-ascorbate biosynthesis VII (plants, D-galacturonate pathway): 2, 3
- lacto-series glycosphingolipids biosynthesis: 2, 3
- pectin degradation II: 2, 1
- tetrahydrofolate salvage from 5,10-methenyltetrahydrofolate: 2, 7
- alginate biosynthesis II (bacterial): 2, 8
- alginate biosynthesis I (algal): 2, 8
- UDP-alpha-D-glucose biosynthesis I: 2, 16
- trehalose degradation II (cytosolic): 2, 10
- trehalose degradation V: 2, 15
- GDP-glucose biosynthesis: 2, 15
- L-idonate degradation: 2, 2
- sorbitol biosynthesis II: 2, 6
- L-glutamate degradation XI (reductive Stickland reaction): 2, 5
- ammonia assimilation cycle II: 2, 7
- ammonia assimilation cycle I: 2, 6
- glutaminyl-tRNAgln biosynthesis via transamidation: 2, 2
- ammonia assimilation cycle III: 2, 4
- glutathione biosynthesis: 2, 4
- glucosylglycerol biosynthesis: 2, 11
- glycerol degradation I: 2, 3
- creatine biosynthesis: 2, 2
- L-arabinose degradation IV: 2, 2
- D-xylose degradation IV: 2, 2
- glycolate and glyoxylate degradation II: 2, 2
- glycerophosphodiester degradation: 2, 52
- methylglyoxal degradation I: 2, 12
- mono-trans, poly-cis decaprenyl phosphate biosynthesis: 2, 29
- guanine and guanosine salvage II: 2, 4
- tetrahydromethanopterin biosynthesis: 2, 1
- 6-hydroxymethyl-dihydropterin diphosphate biosynthesis II (Methanocaldococcus): 2, 1
- tetrahydrofolate biosynthesis II: 2, 3
- L-methionine biosynthesis III: 2, 2
- L-threonine biosynthesis: 2, 3
- ferrichrome A biosynthesis: 2, 6
- 3-hydroxy-4-methyl-anthranilate biosynthesis I: 2, 13
- 3-hydroxy-4-methyl-anthranilate biosynthesis II: 2, 13
- L-tryptophan degradation to 2-amino-3-carboxymuconate semialdehyde: 2, 13
- L-arabinose degradation II: 2, 3
- superpathway of nicotine biosynthesis: 2, 4
- nicotine biosynthesis: 2, 4
- traumatin and (Z)-3-hexen-1-yl acetate biosynthesis: 2, 5
- 1,5-anhydrofructose degradation: 2, 9
- beta-1,4-D-mannosyl-N-acetyl-D-glucosamine degradation: 2, 8
- propanoyl CoA degradation I: 2, 5
- mRNA capping I: 2, 4
- myo-inositol biosynthesis: 2, 8
- phosphatidylinositol biosynthesis I (bacteria): 2, 15
- myo-, chiro- and scyllo-inositol degradation: 2, 5
- streptomycin biosynthesis: 2, 15
- myo-inositol degradation I: 2, 9
- CMP-N-acetylneuraminate biosynthesis I (eukaryotes): 2, 1
- nitrate reduction V (assimilatory): 2, 8
- hydroxymethylpyrimidine salvage: 2, 2
- L-citrulline degradation: 2, 2
- superpathway of ornithine degradation: 2, 5
- CO2 fixation into oxaloacetate (anaplerotic): 2, 13
- Methanobacterium thermoautotrophicum biosynthetic metabolism: 2, 5
- L-cysteine biosynthesis IX (Trichomonas vaginalis): 2, 4
- phosphatidylglycerol biosynthesis I (plastidic): 2, 4
- phosphatidylglycerol biosynthesis II (non-plastidic): 2, 4
- phosphatidylethanolamine biosynthesis I: 2, 3
- starch degradation V: 2, 11
- L-cysteine biosynthesis VII (from S-sulfo-L-cysteine): 2, 6
- protocatechuate degradation I (meta-cleavage pathway): 2, 2
- pseudouridine degradation: 2, 2
- 4-amino-2-methyl-5-diphosphomethylpyrimidine biosynthesis: 2, 3
- pyruvate fermentation to acetate V: 2, 6
- (R)-cysteate degradation: 2, 5
- glycerol-3-phosphate to fumarate electron transfer: 2, 7
- canavanine biosynthesis: 2, 2
- methylsalicylate degradation: 2, 6